Protoporphyrin-IX biosynthesis in Poseidonibacter parvus

Class: Porphyrin-containing compound metabolism. Proteins placed by automatic annotation (unreviewed entries).

Sub-pathway: 5-aminolevulinate from L-glutamyl-tRNA(Glu)
Step 1 of 2: glutamyl-tRNA reductase (EC 1.2.1.70). Genes: hemA (LPB137_02805, A0A1P8KJX6)
  (S)-4-amino-5-oxopentanoate + tRNA(Glu) + NADP(+) = L-glutamyl-tRNA(Glu) + NADPH + H(+) [RHEA:12344]
Step 2 of 2: glutamate-1-semialdehyde 2,1-aminomutase (EC 5.4.3.8). Genes: hemL (LPB137_06480, A0A1P8KLS2)
  (S)-4-amino-5-oxopentanoate = 5-aminolevulinate [RHEA:14265]

Sub-pathway: coproporphyrinogen-III from 5-aminolevulinate
Step 1 of 4: porphobilinogen synthase (EC 4.2.1.24). Genes: LPB137_07100 (A0A1P8KM55)
  2 5-aminolevulinate = porphobilinogen + 2 H2O + H(+) [RHEA:24064]
Step 2 of 4: hydroxymethylbilane synthase (EC 2.5.1.61). Genes: hemC (LPB137_12240, A0A1P8KPV6)
  4 porphobilinogen + H2O = hydroxymethylbilane + 4 NH4(+) [RHEA:13185]
Step 3 of 4: uroporphyrinogen-III synthase (EC 4.2.1.75). Genes: LPB137_07500 (A0A1P8KMG6)
  hydroxymethylbilane = uroporphyrinogen III + H2O [RHEA:18965]
Step 4 of 4: uroporphyrinogen decarboxylase (EC 4.1.1.37). Genes: hemE (LPB137_09770, A0A1P8KNH1)
  uroporphyrinogen III + 4 H(+) = coproporphyrinogen III + 4 CO2 [RHEA:19865]

Sub-pathway: protoporphyrinogen-IX from coproporphyrinogen-III (AdoMet route)
Step 1 of 1: coproporphyrinogen dehydrogenase (EC 1.3.98.3). Genes: LPB137_07065 (A0A1P8KM56)
  coproporphyrinogen III + 2 S-adenosyl-L-methionine = protoporphyrinogen IX + 2 5'-deoxyadenosine + 2 L-methionine + 2 CO2 [RHEA:15425]

Sub-pathway: protoporphyrin-IX from protoporphyrinogen-IX
Step 1 of 1. Genes: LPB137_00340 (A0A1P8KIK7)
  protoporphyrinogen IX + 3 A = protoporphyrin IX + 3 AH2 [RHEA:62000]
